MapMan bin: Protein modification > phosphorylation > protein serine/threonine phosphatase superfamily > PPM/PP2C Mn/Mg-dependent phosphatase families > clade C phosphatase
Species: Trochodendron aralioides
Database: MapMan bin assignment (PLAZA 5.0)
Identifier: 18.4.25.2.3
Parent bin: Protein modification > phosphorylation > protein serine/threonine phosphatase superfamily > PPM/PP2C Mn/Mg-dependent phosphatase families

Genes assigned to this bin (10):
- TAR629G2261
- TAR625G0132
- TAR633G2581
- TAR622G0421
- TAR633G0705
- TAR362G0042
- TAR629G2792
- TAR636G2198
- TAR362G0916
- TAR623G1245
